A KEGG organism pathway
Organism: Eublepharis macularius (Leopard gecko) (Eukaryotes > Animals > Reptiles > Squamata)
The steps and any description are KEGG's general ones. This genome's genes are matched to them by orthology.

Reactions:
  beta-Carotene => Retinal. beta-Carotene + Oxygen <=> 2 Retinal (R00032, EC 1.13.11.63). Catalysed by beta-carotene 15,15'-dioxygenase: BCO1 (129343833).
  Retinal => Retinoate. Retinal + NAD+ + H2O <=> Retinoate + NADH + H+ (R02123, EC 1.2.1.36). Catalysed by retinal dehydrogenase: ALDH1A1 (129334211), ALDH1A2 (129345415), ALDH1A3 (129345440).
  Retinoate => all-trans-Retinoyl-beta-glucuronide. Retinoate + UDP-glucuronate <=> all-trans-Retinoyl-beta-glucuronide + UDP (R02902, EC 2.4.1.17). Catalysed by glucuronosyltransferase: 129326452, 129337622, 129341711, 129341758, 129341817.
  Retinoate => all-trans-18-Hydroxyretinoic acid. Retinoate + [Reduced NADPH---hemoprotein reductase] + Oxygen <=> all-trans-18-Hydroxyretinoic acid + [Oxidized NADPH---hemoprotein reductase] + H2O (R08390, EC 1.14.14.1, 1.14.14.-). Catalysed by cytochrome P450 family 2 subfamily C: 129324116; cytochrome P450 family 3 subfamily A: 129338280, 129338423, 129338495, 129338607, 129338698, 129340197; cytochrome P450 family 26 subfamily A: 129332417; cytochrome P450 family 26 subfamily B: 129337137; cytochrome P450 family 26 subfamily C: 129332154.
  Retinoate => all-trans-5,6-Epoxyretinoic acid. Retinoate + NADPH + H+ + Oxygen <=> all-trans-5,6-Epoxyretinoic acid + NADP+ + H2O (R08391, EC 1.14.14.1). Catalysed by cytochrome P450 family 3 subfamily A: 129338280, 129338423, 129338495, 129338607, 129338698, 129340197.
  Retinoate => all-trans-4-Hydroxyretinoic acid. Retinoate + [Reduced NADPH---hemoprotein reductase] + Oxygen <=> all-trans-4-Hydroxyretinoic acid + [Oxidized NADPH---hemoprotein reductase] + H2O (R08392, EC 1.14.14.1, 1.14.14.-). Catalysed by cytochrome P450 family 2 subfamily C: 129324116; cytochrome P450 family 2 subfamily W1: 129338978; cytochrome P450 family 3 subfamily A: 129338280, 129338423, 129338495, 129338607, 129338698, 129340197; cytochrome P450 family 26 subfamily A: 129332417; cytochrome P450 family 26 subfamily B: 129337137; cytochrome P450 family 26 subfamily C: 129332154.
  Retinal => Retinoate. Retinal + Oxygen + H2O <=> Retinoate + Hydrogen peroxide (R02125, EC 1.2.3.1). Catalysed by aldehyde oxidase: 129323628, 129324156, 129324707, 129324994, 129329162.
  11-cis-Retinal <=> 11-cis-Retinol. 11-cis-Retinol + NAD+ <=> 11-cis-Retinal + NADH + H+ (R03048, EC 1.1.1.315, 1.1.1.-). Catalysed by 11-cis-retinol dehydrogenase / 3alpha-hydroxysteroid dehydrogenase: RDH5 (129346047); retinol dehydrogenase 10: 129329954, RDH10 (129334061).
  11-cis-Retinol => 11-cis-Retinyl palmitate. Palmitoyl-CoA + 11-cis-Retinol <=> CoA + 11-cis-Retinyl palmitate (R08381, EC 2.3.1.76). Catalysed by diacylglycerol O-acyltransferase 1: DGAT1 (129334055).
  11-cis-Retinol => 11-cis-Retinyl palmitate. Palmitoylphosphatidylcholine + 11-cis-Retinol <=> 11-cis-Retinyl palmitate + 2-Acyl-sn-glycero-3-phosphocholine (R08389, EC 2.3.1.135). Catalysed by phosphatidylcholine-retinol O-acyltransferase: LRAT (129336864).
  11-cis-Retinal <=> 11-cis-Retinol. 11-cis-Retinol + NADP+ <=> 11-cis-Retinal + NADPH + H+ (R08380, EC 1.1.1.-). Catalysed by retinol dehydrogenase 10: 129329954, RDH10.
  9-cis-Retinol <=> 9-cis-Retinal. 9-cis-Retinol + NAD+ <=> 9-cis-Retinal + NADH + H+ (R08382, EC 1.1.1.315). Catalysed by 11-cis-retinol dehydrogenase / 3alpha-hydroxysteroid dehydrogenase: RDH5.
  9-cis-Retinal => 9-cis-Retinoic acid. 9-cis-Retinal + Oxygen + H2O <=> 9-cis-Retinoic acid + Hydrogen peroxide (R08384, EC 1.2.3.1). Catalysed by aldehyde oxidase: 129323628, 129324156, 129324707, 129324994, 129329162.
  9-cis-Retinal => 9-cis-Retinoic acid. 9-cis-Retinal + NAD+ + H2O <=> 9-cis-Retinoic acid + NADH + H+ (R08385, EC 1.2.1.36). Catalysed by retinal dehydrogenase: ALDH1A1, ALDH1A2, ALDH1A3.
  9-cis-Retinol <=> 9-cis-Retinal. 9-cis-Retinol + NADP+ <=> 9-cis-Retinal + NADPH + H+ (R08383, EC 1.1.1.-). Catalysed by dehydrogenase/reductase SDR family member 4: 129338979; retinol dehydrogenase 12: RDH12 (129323420).
  Retinol <=> Retinal. Retinol + NAD+ <=> Retinal + NADH + H+ (R02124, EC 1.1.1.1, 1.1.1.105). Catalysed by S-(hydroxymethyl)glutathione dehydrogenase / alcohol dehydrogenase: 129336713; retinol dehydrogenase / 3alpha-hydroxysteroid dehydrogenase: DHRS9 (129324200); retinol dehydrogenase 16: 129346165; 17beta-estradiol 17-dehydrogenase / all-trans-retinol dehydrogenase (NAD+) / 3alpha(17beta)-hydroxysteroid dehydrogenase (NAD+): 129328144, 129346101, 129346224; alcohol dehydrogenase 1/7: 129336535, 129336560, 129336565, 129336591, 129336611, 129336716; all-trans-retinol dehydrogenase (NAD+): 129333551, 129333652, 129334074; dehydrogenase/reductase SDR family member 7C: DHRS7C (129328260).
  Retinol => Retinyl ester. Acyl-CoA + Retinol <=> CoA + Retinyl ester (R02366, EC 2.3.1.76). Catalysed by diacylglycerol O-acyltransferase 1: DGAT1.
  Retinyl ester => Retinol. Retinyl palmitate + H2O <=> Retinol + Hexadecanoic acid (R02368, EC 3.1.1.-). Catalysed by patatin-like phospholipase domain-containing protein 4: PNPLA4 (129326590).
  Retinol <=> Retinyl palmitate. Palmitoyl-CoA + Retinol <=> CoA + Retinyl palmitate (R02367, EC 2.3.1.76). Catalysed by diacylglycerol O-acyltransferase 1: DGAT1.
  Retinol => all-trans-13,14-Dihydroretinol. all-trans-13,14-Dihydroretinol + Acceptor <=> Retinol + Reduced acceptor (R07163, EC 1.3.99.23). Catalysed by all-trans-retinol 13,14-reductase: RETSAT (129342573).
  Retinol <=> Retinal. Retinol + NADP+ <=> Retinal + NADPH + H+ (R08379, EC 1.1.1.300, 1.1.1.-). Catalysed by short-chain dehydrogenase/reductase 3: DHRS3 (129344734); dehydrogenase/reductase SDR family member 4: 129338979; retinol dehydrogenase 10: 129329954, RDH10; retinol dehydrogenase 12: RDH12.
  Retinol => Retinyl ester. Phosphatidylcholine + Retinol <=> 2-Acyl-sn-glycero-3-phosphocholine + Retinyl ester (R08387, EC 2.3.1.135). Catalysed by phosphatidylcholine-retinol O-acyltransferase: LRAT.
  Retinyl ester => 11-cis-Retinol. Retinyl ester + H2O <=> 11-cis-Retinol + Fatty acid (R08388, EC 3.1.1.64). Catalysed by retinoid isomerohydrolase / lutein isomerase: RPE65 (129330190).
  Retinol => all-trans-3,4-Didehydroretinol. Retinol + 2 Reduced adrenal ferredoxin + 2 H+ + Oxygen <=> all-trans-3,4-Didehydroretinol + 2 Oxidized adrenal ferredoxin + 2 H2O (R11952, EC 1.14.19.53). Catalysed by all-trans-retinol 3,4-desaturase: 129325047.

This pathway is Retinol metabolism - Eublepharis macularius (Leopard gecko).
KEGG pathway emc00830
Class: Metabolism > Metabolism of cofactors and vitamins
